# Fatty acid degradation - Pectobacterium carotovorum subsp. carotovorum PCC21
KEGG pathway pcc00071
Organism: Pectobacterium carotovorum subsp. carotovorum PCC21 (Prokaryotes > Bacteria > Enterobacteria > Pectobacterium)
The steps and any description are KEGG's general ones. This genome's genes are matched to them by orthology.
Class: Metabolism > Lipid metabolism

## beta-Oxidation (module M00087, complete in this genome)
1) Palmitoyl-CoA => trans-Hexadec-2-enoyl-CoA. Palmitoyl-CoA + FAD <=> trans-Hexadec-2-enoyl-CoA + FADH2 (R01279, EC 1.3.99.-). Catalysed by acyl-CoA dehydrogenase: PCC21_032920.
2) trans-Hexadec-2-enoyl-CoA <=> (S)-3-Hydroxyhexadecanoyl-CoA. (S)-3-Hydroxyhexadecanoyl-CoA <=> trans-Hexadec-2-enoyl-CoA + H2O (R04738, EC 4.2.1.17). Catalysed by 3-hydroxyacyl-CoA dehydrogenase / enoyl-CoA hydratase / 3-hydroxybutyryl-CoA epimerase: PCC21_028900; 3-hydroxyacyl-CoA dehydrogenase / enoyl-CoA hydratase / 3-hydroxybutyryl-CoA epimerase / enoyl-CoA isomerase: PCC21_001940.
3) (S)-3-Hydroxyhexadecanoyl-CoA <=> 3-Oxopalmitoyl-CoA. (S)-3-Hydroxyhexadecanoyl-CoA + NAD+ <=> 3-Oxopalmitoyl-CoA + NADH + H+ (R04737, EC 1.1.1.35). Catalysed by 3-hydroxyacyl-CoA dehydrogenase / enoyl-CoA hydratase / 3-hydroxybutyryl-CoA epimerase: PCC21_028900; 3-hydroxyacyl-CoA dehydrogenase / enoyl-CoA hydratase / 3-hydroxybutyryl-CoA epimerase / enoyl-CoA isomerase: PCC21_001940.
4) 3-Oxopalmitoyl-CoA <=> Tetradecanoyl-CoA + Acetyl-CoA. Tetradecanoyl-CoA + Acetyl-CoA <=> CoA + 3-Oxopalmitoyl-CoA (R03991, EC 2.3.1.16). Catalysed by acetyl-CoA acyltransferase: PCC21_001930, PCC21_028910.
5) Tetradecanoyl-CoA => trans-Tetradec-2-enoyl-CoA. Tetradecanoyl-CoA + FAD <=> trans-Tetradec-2-enoyl-CoA + FADH2 (R03990, EC 1.3.99.-). Catalysed by acyl-CoA dehydrogenase: PCC21_032920.
6) trans-Tetradec-2-enoyl-CoA <=> (S)-3-Hydroxytetradecanoyl-CoA. (S)-3-Hydroxytetradecanoyl-CoA <=> trans-Tetradec-2-enoyl-CoA + H2O (R04740, EC 4.2.1.17). Catalysed by 3-hydroxyacyl-CoA dehydrogenase / enoyl-CoA hydratase / 3-hydroxybutyryl-CoA epimerase: PCC21_028900; 3-hydroxyacyl-CoA dehydrogenase / enoyl-CoA hydratase / 3-hydroxybutyryl-CoA epimerase / enoyl-CoA isomerase: PCC21_001940.
7) (S)-3-Hydroxytetradecanoyl-CoA <=> 3-Oxotetradecanoyl-CoA. (S)-3-Hydroxytetradecanoyl-CoA + NAD+ <=> 3-Oxotetradecanoyl-CoA + NADH (R04739, EC 1.1.1.35). Catalysed by 3-hydroxyacyl-CoA dehydrogenase / enoyl-CoA hydratase / 3-hydroxybutyryl-CoA epimerase: PCC21_028900; 3-hydroxyacyl-CoA dehydrogenase / enoyl-CoA hydratase / 3-hydroxybutyryl-CoA epimerase / enoyl-CoA isomerase: PCC21_001940.
8) 3-Oxotetradecanoyl-CoA <=> Lauroyl-CoA + Acetyl-CoA. Lauroyl-CoA + Acetyl-CoA <=> CoA + 3-Oxotetradecanoyl-CoA (R03858, EC 2.3.1.16). Catalysed by acetyl-CoA acyltransferase: PCC21_001930, PCC21_028910.
9) Lauroyl-CoA => 2-trans-Dodecenoyl-CoA. Lauroyl-CoA + FAD <=> 2-trans-Dodecenoyl-CoA + FADH2 (R03857, EC 1.3.99.-). Catalysed by acyl-CoA dehydrogenase: PCC21_032920.
10) 2-trans-Dodecenoyl-CoA <=> (S)-3-Hydroxydodecanoyl-CoA. (S)-3-Hydroxydodecanoyl-CoA <=> 2-trans-Dodecenoyl-CoA + H2O (R04170, EC 4.2.1.17). Catalysed by 3-hydroxyacyl-CoA dehydrogenase / enoyl-CoA hydratase / 3-hydroxybutyryl-CoA epimerase: PCC21_028900; 3-hydroxyacyl-CoA dehydrogenase / enoyl-CoA hydratase / 3-hydroxybutyryl-CoA epimerase / enoyl-CoA isomerase: PCC21_001940.
11) (S)-3-Hydroxydodecanoyl-CoA <=> 3-Oxododecanoyl-CoA. (S)-3-Hydroxydodecanoyl-CoA + NAD+ <=> 3-Oxododecanoyl-CoA + NADH + H+ (R04741, EC 1.1.1.35). Catalysed by 3-hydroxyacyl-CoA dehydrogenase / enoyl-CoA hydratase / 3-hydroxybutyryl-CoA epimerase: PCC21_028900; 3-hydroxyacyl-CoA dehydrogenase / enoyl-CoA hydratase / 3-hydroxybutyryl-CoA epimerase / enoyl-CoA isomerase: PCC21_001940.
12) 3-Oxododecanoyl-CoA <=> Decanoyl-CoA + Acetyl-CoA. Decanoyl-CoA + Acetyl-CoA <=> CoA + 3-Oxododecanoyl-CoA (R04742, EC 2.3.1.16). Catalysed by acetyl-CoA acyltransferase: PCC21_001930, PCC21_028910.
13) Decanoyl-CoA => trans-Dec-2-enoyl-CoA. Decanoyl-CoA + FAD <=> trans-Dec-2-enoyl-CoA + FADH2 (R04754, EC 1.3.99.-). Catalysed by acyl-CoA dehydrogenase: PCC21_032920.
14) trans-Dec-2-enoyl-CoA <=> (S)-Hydroxydecanoyl-CoA. (S)-Hydroxydecanoyl-CoA <=> trans-Dec-2-enoyl-CoA + H2O (R04744, EC 4.2.1.17). Catalysed by 3-hydroxyacyl-CoA dehydrogenase / enoyl-CoA hydratase / 3-hydroxybutyryl-CoA epimerase: PCC21_028900; 3-hydroxyacyl-CoA dehydrogenase / enoyl-CoA hydratase / 3-hydroxybutyryl-CoA epimerase / enoyl-CoA isomerase: PCC21_001940.
15) (S)-Hydroxydecanoyl-CoA <=> 3-Oxodecanoyl-CoA. Reaction R04743. No gene is listed for this step.
16) 3-Oxodecanoyl-CoA <=> Octanoyl-CoA + Acetyl-CoA. Octanoyl-CoA + Acetyl-CoA <=> CoA + 3-Oxodecanoyl-CoA (R03778, EC 2.3.1.16). Catalysed by acetyl-CoA acyltransferase: PCC21_001930, PCC21_028910.
17) Octanoyl-CoA => trans-Oct-2-enoyl-CoA. Octanoyl-CoA + FAD <=> trans-Oct-2-enoyl-CoA + FADH2 (R03777, EC 1.3.99.-). Catalysed by acyl-CoA dehydrogenase: PCC21_032920.
18) trans-Oct-2-enoyl-CoA <=> (S)-3-Hydroxyoctanoyl-CoA. (S)-3-Hydroxyoctanoyl-CoA <=> trans-Oct-2-enoyl-CoA + H2O (R04746, EC 4.2.1.17). Catalysed by 3-hydroxyacyl-CoA dehydrogenase / enoyl-CoA hydratase / 3-hydroxybutyryl-CoA epimerase: PCC21_028900; 3-hydroxyacyl-CoA dehydrogenase / enoyl-CoA hydratase / 3-hydroxybutyryl-CoA epimerase / enoyl-CoA isomerase: PCC21_001940.
19) (S)-3-Hydroxyoctanoyl-CoA <=> 3-Oxooctanoyl-CoA. (S)-3-Hydroxyoctanoyl-CoA + NAD+ <=> 3-Oxooctanoyl-CoA + NADH + H+ (R04745, EC 1.1.1.35). Catalysed by 3-hydroxyacyl-CoA dehydrogenase / enoyl-CoA hydratase / 3-hydroxybutyryl-CoA epimerase: PCC21_028900; 3-hydroxyacyl-CoA dehydrogenase / enoyl-CoA hydratase / 3-hydroxybutyryl-CoA epimerase / enoyl-CoA isomerase: PCC21_001940.
20) 3-Oxooctanoyl-CoA <=> Hexanoyl-CoA + Acetyl-CoA. Hexanoyl-CoA + Acetyl-CoA <=> CoA + 3-Oxooctanoyl-CoA (R04747, EC 2.3.1.16). Catalysed by acetyl-CoA acyltransferase: PCC21_001930, PCC21_028910.
21) Hexanoyl-CoA => trans-Hex-2-enoyl-CoA. Hexanoyl-CoA + FAD <=> trans-Hex-2-enoyl-CoA + FADH2 (R04751, EC 1.3.99.-). Catalysed by acyl-CoA dehydrogenase: PCC21_032920.
22) trans-Hex-2-enoyl-CoA <=> (S)-Hydroxyhexanoyl-CoA. (S)-Hydroxyhexanoyl-CoA <=> trans-Hex-2-enoyl-CoA + H2O (R04749, EC 4.2.1.17). Catalysed by 3-hydroxyacyl-CoA dehydrogenase / enoyl-CoA hydratase / 3-hydroxybutyryl-CoA epimerase: PCC21_028900; 3-hydroxyacyl-CoA dehydrogenase / enoyl-CoA hydratase / 3-hydroxybutyryl-CoA epimerase / enoyl-CoA isomerase: PCC21_001940.
23) (S)-Hydroxyhexanoyl-CoA <=> 3-Oxohexanoyl-CoA. (S)-Hydroxyhexanoyl-CoA + NAD+ <=> 3-Oxohexanoyl-CoA + NADH + H+ (R04748, EC 1.1.1.35). Catalysed by 3-hydroxyacyl-CoA dehydrogenase / enoyl-CoA hydratase / 3-hydroxybutyryl-CoA epimerase: PCC21_028900; 3-hydroxyacyl-CoA dehydrogenase / enoyl-CoA hydratase / 3-hydroxybutyryl-CoA epimerase / enoyl-CoA isomerase: PCC21_001940.
24) 3-Oxohexanoyl-CoA <=> Butanoyl-CoA + Acetyl-CoA. Acetyl-CoA + Butanoyl-CoA <=> CoA + 3-Oxohexanoyl-CoA (R01177, EC 2.3.1.16). Catalysed by acetyl-CoA acyltransferase: PCC21_001930, PCC21_028910.
25) Butanoyl-CoA => Crotonoyl-CoA. Butanoyl-CoA + FAD <=> FADH2 + Crotonoyl-CoA (R01175, EC 1.3.99.-). Catalysed by acyl-CoA dehydrogenase: PCC21_032920.
26) Crotonoyl-CoA <=> (S)-3-Hydroxybutanoyl-CoA. (S)-3-Hydroxybutanoyl-CoA <=> Crotonoyl-CoA + H2O (R03026, EC 4.2.1.17). Catalysed by 3-hydroxyacyl-CoA dehydrogenase / enoyl-CoA hydratase / 3-hydroxybutyryl-CoA epimerase: PCC21_028900; 3-hydroxyacyl-CoA dehydrogenase / enoyl-CoA hydratase / 3-hydroxybutyryl-CoA epimerase / enoyl-CoA isomerase: PCC21_001940.
27) (S)-3-Hydroxybutanoyl-CoA <=> Acetoacetyl-CoA. (S)-3-Hydroxybutanoyl-CoA + NAD+ <=> Acetoacetyl-CoA + NADH + H+ (R01975, EC 1.1.1.35). Catalysed by 3-hydroxyacyl-CoA dehydrogenase / enoyl-CoA hydratase / 3-hydroxybutyryl-CoA epimerase: PCC21_028900; 3-hydroxyacyl-CoA dehydrogenase / enoyl-CoA hydratase / 3-hydroxybutyryl-CoA epimerase / enoyl-CoA isomerase: PCC21_001940.
28) Acetoacetyl-CoA <=> Acetyl-CoA. 2 Acetyl-CoA <=> CoA + Acetoacetyl-CoA (R00238, EC 2.3.1.16). Catalysed by acetyl-CoA acyltransferase: PCC21_001930, PCC21_028910.

## Further reactions
* Hexadecanoic acid <=> Palmitoyl-CoA. ATP + Hexadecanoic acid + CoA <=> AMP + Palmitoyl-CoA + Diphosphate (R01280, EC 6.2.1.3). Catalysed by long-chain-fatty-acid---CoA ligase: PCC21_019980, PCC21_036010.
* (S)-3-Hydroxybutanoyl-CoA <=> (R)-3-Hydroxybutanoyl-CoA (R03276, EC 5.1.2.3). Catalysed by 3-hydroxyacyl-CoA dehydrogenase / enoyl-CoA hydratase / 3-hydroxybutyryl-CoA epimerase: PCC21_028900; 3-hydroxyacyl-CoA dehydrogenase / enoyl-CoA hydratase / 3-hydroxybutyryl-CoA epimerase / enoyl-CoA isomerase: PCC21_001940.
* Acyl-carrier protein + Long-chain fatty acid <=> Long-chain acyl-[acyl-carrier protein]. ATP + Long-chain fatty acid + Acyl-carrier protein <=> AMP + Diphosphate + Long-chain acyl-[acyl-carrier protein] (R01406, EC 6.2.1.20). Catalysed by acyl-[acyl-carrier-protein]-phospholipid O-acyltransferase / long-chain-fatty-acid--[acyl-carrier-protein] ligase: PCC21_034660.
* cis,cis-3,6-Dodecadienoyl-CoA <=> trans,cis-Lauro-2,6-dienoyl-CoA (R04756, EC 5.3.3.8). Catalysed by 3-hydroxyacyl-CoA dehydrogenase / enoyl-CoA hydratase / 3-hydroxybutyryl-CoA epimerase / enoyl-CoA isomerase: PCC21_001940.
* Primary alcohol <=> Aldehyde. Primary alcohol + NAD+ <=> Aldehyde + NADH + H+ (R00623, EC 1.1.1.1). Catalysed by S-(hydroxymethyl)glutathione dehydrogenase / alcohol dehydrogenase: PCC21_016730; acetaldehyde dehydrogenase / alcohol dehydrogenase: PCC21_020430.

## Compounds on the reference map, across all species
CoA; Acetyl-CoA; Aldehyde; Butanoyl-CoA; Palmitoyl-CoA; Fatty acid; Primary alcohol; Acyl-carrier protein; Hexadecanoic acid; Acetoacetyl-CoA; Reduced rubredoxin; Oxidized rubredoxin; Glutarate; Hexadecanal; Glutaryl-CoA; Long-chain fatty acid; 1-Hexadecanol; Crotonoyl-CoA; (S)-3-Hydroxybutanoyl-CoA; Alkane; Lauroyl-CoA; Octanoyl-CoA; Tetradecanoyl-CoA; L-Palmitoylcarnitine; 2-trans-Dodecenoyl-CoA; omega-Hydroxy fatty acid; (R)-3-Hydroxybutanoyl-CoA; alpha-Hydroxy fatty acid; (S)-3-Hydroxyhexadecanoyl-CoA; 3-Oxopalmitoyl-CoA; (S)-3-Hydroxytetradecanoyl-CoA; 3-Oxotetradecanoyl-CoA; (S)-3-Hydroxydodecanoyl-CoA; 3-Oxododecanoyl-CoA; (S)-Hydroxydecanoyl-CoA; 3-Oxodecanoyl-CoA; (S)-3-Hydroxyoctanoyl-CoA; 3-Oxooctanoyl-CoA; (S)-Hydroxyhexanoyl-CoA; 3-Oxohexanoyl-CoA; Hexanoyl-CoA; trans-Hex-2-enoyl-CoA; trans-Hexadec-2-enoyl-CoA; trans-Tetradec-2-enoyl-CoA; Decanoyl-CoA; trans-Dec-2-enoyl-CoA; trans-Oct-2-enoyl-CoA; trans,cis-Lauro-2,6-dienoyl-CoA; cis,cis-3,6-Dodecadienoyl-CoA; Long-chain acyl-[acyl-carrier protein]

## Modules complete in this genome
* beta-Oxidation, acyl-CoA synthesis (M00086)
* beta-Oxidation (M00087)

## Related pathways
* Citrate cycle (TCA cycle); Fatty acid biosynthesis; Glycerolipid metabolism; Glyoxylate and dicarboxylate metabolism; Butanoate metabolism
